# Protein biosynthesis > mRNA quality control > NMD Nonsense-Mediated Decay > SMG1C protein kinase complex > component SMG9

Organism: Oropetium thomaeum
Source: MapMan bin assignment (PLAZA 5.0)

Genes assigned to this bin (1):
- Ot_Chr10_g16924

Identifier: 17.3.2.2.3
Parent bin: Protein biosynthesis > mRNA quality control > NMD Nonsense-Mediated Decay > SMG1C protein kinase complex
